A KEGG organism pathway
Organism: Jatropha curcas (Barbados nut) (Eukaryotes > Plants > Eudicots > Spurge family)
Derived from the reference map by orthology, which does not show that the pathway is active here.

## Reaction sequence 1 (genes listed for only part of it)
1) (6Z,9Z,12Z,15Z,18Z,21Z)-Tetracosahexaenoyl-CoA => (2E,6Z,9Z,12Z,15Z,18Z,21Z)-Tetracosaheptaenoyl-CoA. (6Z,9Z,12Z,15Z,18Z,21Z)-Tetracosahexaenoyl-CoA + Oxygen <=> (2E,6Z,9Z,12Z,15Z,18Z,21Z)-Tetracosaheptaenoyl-CoA + Hydrogen peroxide (R07934, EC 1.3.3.6). Catalysed by acyl-CoA oxidase: 105632296, ACX4 (105646577), ACX2 (105650786).
2) (2E,6Z,9Z,12Z,15Z,18Z,21Z)-Tetracosaheptaenoyl-CoA => (3R,6Z,9Z,12Z,15Z,18Z,21Z)-3-Hydroxytetracosahexaenoyl-CoA. Reaction R07935. No gene is listed for this step.
3) (3R,6Z,9Z,12Z,15Z,18Z,21Z)-3-Hydroxytetracosahexaenoyl-CoA => (6Z,9Z,12Z,15Z,18Z,21Z)-3-Oxotetracosahexaenoyl-CoA. Reaction R07936. No gene is listed for this step.
4) (6Z,9Z,12Z,15Z,18Z,21Z)-3-Oxotetracosahexaenoyl-CoA => (4Z,7Z,10Z,13Z,16Z,19Z)-Docosahexaenoyl-CoA. (4Z,7Z,10Z,13Z,16Z,19Z)-Docosahexaenoyl-CoA + Acetyl-CoA <=> CoA + (6Z,9Z,12Z,15Z,18Z,21Z)-3-Oxotetracosahexaenoyl-CoA (R07937, EC 2.3.1.16). Catalysed by acetyl-CoA acyltransferase 1: 105644420, 105650375.
5) New starting compound: (6Z,9Z,12Z,15Z,18Z)-Tetracosapentaenoyl-CoA => (2E,6Z,9Z,12Z,15Z,18Z)-Tetracosahexaenoyl-CoA. (6Z,9Z,12Z,15Z,18Z)-Tetracosapentaenoyl-CoA + Oxygen <=> (2E,6Z,9Z,12Z,15Z,18Z)-Tetracosahexaenoyl-CoA + Hydrogen peroxide (R07950, EC 1.3.3.6). Catalysed by acyl-CoA oxidase: 105632296, ACX4, ACX2.
6) (2E,6Z,9Z,12Z,15Z,18Z)-Tetracosahexaenoyl-CoA => (3R,6Z,9Z,12Z,15Z,18Z)-3-Hydroxytetracosapentaenoyl-CoA. Reaction R07951. No gene is listed for this step.
7) (3R,6Z,9Z,12Z,15Z,18Z)-3-Hydroxytetracosapentaenoyl-CoA => (6Z,9Z,12Z,15Z,18Z)-3-Oxotetracosapentaenoyl-CoA. Reaction R07952. No gene is listed for this step.
8) (6Z,9Z,12Z,15Z,18Z)-3-Oxotetracosapentaenoyl-CoA => (4Z,7Z,10Z,13Z,16Z)-Docosapentaenoyl-CoA. (4Z,7Z,10Z,13Z,16Z)-Docosapentaenoyl-CoA + Acetyl-CoA <=> CoA + (6Z,9Z,12Z,15Z,18Z)-3-Oxotetracosapentaenoyl-CoA (R07953, EC 2.3.1.16). Catalysed by acetyl-CoA acyltransferase 1: 105644420, 105650375.

## Further reactions
  (4Z,7Z,10Z,13Z,16Z,19Z)-Docosahexaenoyl-CoA => (4Z,7Z,10Z,13Z,16Z,19Z)-Docosahexaenoic acid. (4Z,7Z,10Z,13Z,16Z,19Z)-Docosahexaenoyl-CoA + H2O <=> CoA + (4Z,7Z,10Z,13Z,16Z,19Z)-Docosahexaenoic acid (R08180, EC 3.1.2.2). Catalysed by acyl-coenzyme A thioesterase 1/2/4: 105642991.
  Palmitoyl-CoA => Hexadecanoic acid. Palmitoyl-CoA + H2O <=> CoA + Hexadecanoic acid (R01274, EC 3.1.2.2). Catalysed by acyl-coenzyme A thioesterase 1/2/4: 105642991.
  Octadecanoyl-[acyl-carrier protein] => Oleoyl-[acyl-carrier protein]. Octadecanoyl-[acyl-carrier protein] + 2 Reduced ferredoxin + Oxygen + 2 H+ <=> Oleoyl-[acyl-carrier protein] + 2 Oxidized ferredoxin + 2 H2O (R03370, EC 1.14.19.2). Catalysed by acyl-[acyl-carrier protein] desaturase: SSI2 (105628257), FTM1 (105629158), SAD (105644925), 105644924.
  3-Oxostearoyl-CoA + NADPH + H+ => NADP+ + 3-Hydroxyoctadecanoyl-CoA. 3-Oxostearoyl-CoA + NADPH + H+ <=> 3-Hydroxyoctadecanoyl-CoA + NADP+ (R07759, EC 1.1.1.330). Catalysed by 17beta-estradiol 17-dehydrogenase / very-long-chain 3-oxoacyl-CoA reductase: KCR2 (105644725).
  3-Hydroxyoctadecanoyl-CoA => (2E)-Octadecenoyl-CoA. 3-Hydroxyoctadecanoyl-CoA <=> (2E)-Octadecenoyl-CoA + H2O (R07760, EC 4.2.1.134). Catalysed by very-long-chain (3R)-3-hydroxyacyl-CoA dehydratase: 105628210, PAS2 (105641681).
  NADPH + H+ + (2E)-Octadecenoyl-CoA => Stearoyl-CoA. (2E)-Octadecenoyl-CoA + NADPH + H+ <=> Stearoyl-CoA + NADP+ (R07761, EC 1.3.1.93). Catalysed by very-long-chain enoyl-CoA reductase: CER10 (105647736).
  Oleoyl-CoA => (9Z)-Octadecenoic acid. Oleoyl-CoA + H2O <=> CoA + (9Z)-Octadecenoic acid (R08176, EC 3.1.2.2). Catalysed by acyl-coenzyme A thioesterase 1/2/4: 105642991.
  Links Oleoyl-CoA and Linoleoyl-CoA. Oleoyl-CoA + 2 Ferrocytochrome b5 + Oxygen + 2 H+ <=> Linoleoyl-CoA + 2 Ferricytochrome b5 + 2 H2O (R11043, EC 1.14.19.6). Catalysed by omega-6 fatty acid desaturase / acyl-lipid omega-6 desaturase (Delta-12 desaturase): FAD2 (105646514), 105650891.
  gamma-Linolenoyl-CoA => (6Z,9Z,12Z)-Octadecatrienoic acid. gamma-Linolenoyl-CoA + H2O <=> CoA + (6Z,9Z,12Z)-Octadecatrienoic acid (R08181, EC 3.1.2.2). Catalysed by acyl-coenzyme A thioesterase 1/2/4: 105642991.
  Linoleoyl-CoA => Linoleate. Linoleoyl-CoA + H2O <=> CoA + Linoleate (R08177, EC 3.1.2.2). Catalysed by acyl-coenzyme A thioesterase 1/2/4: 105642991.
  (9Z,12Z,15Z)-Octadecatrienoyl-CoA => (9Z,12Z,15Z)-Octadecatrienoic acid. (9Z,12Z,15Z)-Octadecatrienoyl-CoA + H2O <=> CoA + (9Z,12Z,15Z)-Octadecatrienoic acid (R08178, EC 3.1.2.2). Catalysed by acyl-coenzyme A thioesterase 1/2/4: 105642991.
  Stearoyl-CoA => Octadecanoic acid. Stearoyl-CoA + H2O <=> CoA + Octadecanoic acid (R08174, EC 3.1.2.2). Catalysed by acyl-coenzyme A thioesterase 1/2/4: 105642991.
  Eicosanoyl-CoA => Icosanoic acid. Eicosanoyl-CoA + H2O <=> CoA + Icosanoic acid (R08175, EC 3.1.2.2). Catalysed by acyl-coenzyme A thioesterase 1/2/4: 105642991.
  (5Z,8Z,11Z,14Z,17Z)-Icosapentaenoyl-CoA => (5Z,8Z,11Z,14Z,17Z)-Icosapentaenoic acid. (5Z,8Z,11Z,14Z,17Z)-Icosapentaenoyl-CoA + H2O <=> CoA + (5Z,8Z,11Z,14Z,17Z)-Icosapentaenoic acid (R08179, EC 3.1.2.2). Catalysed by acyl-coenzyme A thioesterase 1/2/4: 105642991.
  8,11,14-Eicosatrienoyl-CoA => Dihomo-gamma-linolenate. 8,11,14-Eicosatrienoyl-CoA + H2O <=> CoA + Dihomo-gamma-linolenate (R08182, EC 3.1.2.2). Catalysed by acyl-coenzyme A thioesterase 1/2/4: 105642991.
  Arachidonyl-CoA => Arachidonate. Arachidonyl-CoA + H2O <=> CoA + Arachidonate (R08183, EC 3.1.2.2). Catalysed by acyl-coenzyme A thioesterase 1/2/4: 105642991.

This pathway is Biosynthesis of unsaturated fatty acids - Jatropha curcas (Barbados nut).
KEGG pathway jcu01040
Class: Metabolism > Lipid metabolism

## Modules complete in this genome
  Fatty acid elongation in endoplasmic reticulum (M00415)
